Organism: Aspergillus cristatus. Proteins placed by automatic annotation (unreviewed entries).

Other members. Genes: SI65_03038 (A0A1E3BMJ0)

Pathway: terpenoid biosynthesis (secondary metabolite biosynthesis) in Aspergillus cristatus.
